D-ribose degradation in Roseovarius lutimaris

Class: Carbohydrate metabolism. Proteins placed by automatic annotation (unreviewed entries).

Sub-pathway: D-ribose 5-phosphate from beta-D-ribopyranose
Step 2 of 2: ribokinase (EC 2.7.1.15). Genes: rbsK (SAMN04487859_10263, A0A1I4YTP1)
  D-ribose + ATP = D-ribose 5-phosphate + ADP + H(+) [RHEA:13697]
